Selenocysteinyl-tRNA(Sec) biosynthesis in Sphingobium cloacae

Class: Aminoacyl-tRNA biosynthesis. Proteins placed by automatic annotation (unreviewed entries).

Sub-pathway: L-seryl-tRNA(Sec) from L-serine and tRNA(Sec)
Step 1 of 1: serine--tRNA ligase (EC 6.1.1.11). Genes: serS (SCLO_1032210, A0A1E1F776)
  tRNA(Ser) + L-serine + ATP = L-seryl-tRNA(Ser) + AMP + diphosphate + H(+) [RHEA:12292]
  tRNA(Sec) + L-serine + ATP = L-seryl-tRNA(Sec) + AMP + diphosphate + H(+) [RHEA:42580]
